# Bacterial secretion system - Ruoffia tabacinasalis
KEGG pathway rtf03070
Organism: Ruoffia tabacinasalis (Prokaryotes > Bacteria > Bacilli > Ruoffia)
Genes are placed on KEGG's reference pathway by orthology. The organism may not use every step.
Only part of this genome's gene assignments is listed here.
Class: Environmental Information Processing > Membrane transport

[Genes]
  secA (VQP54_05085): preprotein translocase subunit SecA [K03070; EC 7.4.2.8]
  secE (VQP54_06480): preprotein translocase subunit SecE [K03073]
  secG (VQP54_11440): preprotein translocase subunit SecG [K03075]
  ffh (VQP54_01985): signal recognition particle subunit SRP54 [K03106; EC 3.6.5.4]
  ftsY (VQP54_02020): fused signal recognition particle receptor [K03110]
  yajC (VQP54_00530): preprotein translocase subunit YajC [K03210]
  yidC (VQP54_00625): YidC/Oxa1 family membrane protein insertase [K03217]
  yidC (VQP54_06730): YidC/Oxa1 family membrane protein insertase [K03217]
